D-alanine biosynthesis in Limosilactobacillus rudii

Class: Amino-acid biosynthesis. Proteins placed by automatic annotation (unreviewed entries).

Sub-pathway: D-alanine from L-alanine
Step 1 of 1: alanine racemase (EC 5.1.1.1). Genes: H5S09_06975 (A0A7W3YNV0)
  L-alanine = D-alanine [RHEA:20249]
